Multi-process regulation > calcium-dependent signalling > calmodulin lysine N-methyltransferase (CaMKMT)
Chenopodium quinoa, MapMan bin assignment (MapMan store resource 546)

Identifier: 27.8.7
Parent bin: Multi-process regulation > calcium-dependent signalling

Genes assigned to this bin (2):
- aur62003357-ra
- aur62029479-ra
